Organism: Schumannella soli. Proteins placed by automatic annotation (unreviewed entries).

Sub-pathway: iminoaspartate from L-aspartate (oxidase route)
Step 1 of 1: L-aspartate oxidase (EC 1.4.3.16). Genes: nadB (FJ657_09775, A0A506Y4Z5)
  L-aspartate + O2 = iminosuccinate + H2O2 [RHEA:25876]

Sub-pathway: nicotinate D-ribonucleotide from nicotinate
Step 1 of 1: nicotinate phosphoribosyltransferase (EC 6.3.4.21). Genes: FJ657_08490 (A0A506Y2P7)
  5-phospho-alpha-D-ribose 1-diphosphate + nicotinate + ATP + H2O = nicotinate beta-D-ribonucleotide + ADP + phosphate + diphosphate [RHEA:36163]

Sub-pathway: quinolinate from L-kynurenine
Step 2 of 3: kynureninase (EC 3.7.1.3). Genes: FJ657_01725 (A0A506XXE4)
  L-kynurenine + H2O = anthranilate + L-alanine + H(+) [RHEA:16813]
  3-hydroxy-L-kynurenine + H2O = 3-hydroxyanthranilate + L-alanine + H(+) [RHEA:25143]

Sub-pathway: quinolinate from iminoaspartate
Step 1 of 1: quinolinate synthase (EC 2.5.1.72). Genes: nadA (FJ657_09770, A0A506Y3U5)
  iminosuccinate + dihydroxyacetone phosphate = quinolinate + phosphate + 2 H2O + H(+) [RHEA:25888]

Sub-pathway: nicotinate D-ribonucleotide from quinolinate
Step 1 of 1: nicotinate-nucleotide diphosphorylase (carboxylating) (EC 2.4.2.19). Genes: FJ657_09780 (A0A506Y6R0)
  nicotinate beta-D-ribonucleotide + CO2 + diphosphate = quinolinate + 5-phospho-alpha-D-ribose 1-diphosphate + 2 H(+) [RHEA:12733]

Sub-pathway: deamido-NAD(+) from nicotinate D-ribonucleotide
Step 1 of 1: nicotinate-nucleotide adenylyltransferase (EC 2.7.7.18). Genes: nadD (FJ657_13015, A0A506Y0N4)
  nicotinate beta-D-ribonucleotide + ATP + H(+) = deamido-NAD(+) + diphosphate [RHEA:22860]

Sub-pathway: NAD(+) from deamido-NAD(+) (L-Gln route)
Step 1 of 1: NAD(+) synthase (glutamine-hydrolyzing) (EC 6.3.5.1). Genes: nadE (FJ657_10075, A0A506Y6V8)
  deamido-NAD(+) + L-glutamine + ATP + H2O = L-glutamate + AMP + diphosphate + NAD(+) + H(+) [RHEA:24384]

Pathway: NAD(+) biosynthesis (cofactor biosynthesis) in Schumannella soli.
